Vesicle trafficking > regulation of membrane tethering and fusion
Ostreococcus lucimarinus, MapMan bin assignment (Mercator4 X4, Ensembl Plants 39)

Identifier: 22.9
Parent bin: Vesicle trafficking
Child terms with annotated genes: Vesicle trafficking > regulation of membrane tethering and fusion > RAB-GTPase activities (8); Vesicle trafficking > regulation of membrane tethering and fusion > RAB-GTPase-activating protein (RAB-GAP) (2); Vesicle trafficking > regulation of membrane tethering and fusion > RAB-GTPase guanine nucleotide exchange factor (RAB-GEF) activities (2); Vesicle trafficking > regulation of membrane tethering and fusion > RAB-GTPase membrane association (5)

Vesicle trafficking > regulation of membrane tethering and fusion > RAB-GTPase activities (8):
OSTLU_38767, OSTLU_14983, OSTLU_12688, OSTLU_33115, OSTLU_32675, OSTLU_12689, OSTLU_15391, OSTLU_24119

Vesicle trafficking > regulation of membrane tethering and fusion > RAB-GTPase-activating protein (RAB-GAP) (2):
OSTLU_5426, OSTLU_28778

Vesicle trafficking > regulation of membrane tethering and fusion > RAB-GTPase guanine nucleotide exchange factor (RAB-GEF) activities (2):
- OSTLU_18543 (predicted protein)
- OSTLU_47582 (hypothetical protein)

Vesicle trafficking > regulation of membrane tethering and fusion > RAB-GTPase membrane association (5):
- OSTLU_17209 (hypothetical protein)
- OSTLU_42040 (predicted protein)
- OSTLU_43543 (hypothetical protein)
- OSTLU_44260 (hypothetical protein)
- OSTLU_17984 (hypothetical protein)
